A KEGG organism pathway
Organism: Parabacteroides absconsus (Prokaryotes > Bacteria > Bacteroidota > Parabacteroides)
Derived from the reference map by orthology, which does not show that the pathway is active here.
Only part of this genome's gene assignments is listed here.

Genes:
* ligA (NEE14_001735): DNA ligase (NAD+) [K01972; EC 6.5.1.2]
* polA (NEE14_011870): DNA polymerase I [K02335; EC 2.7.7.7]
* uvrA (NEE14_002510): excinuclease ABC subunit A [K03701]
* uvrA (NEE14_011625): excinuclease ABC subunit A [K03701]
* uvrB (NEE14_006685): excinuclease ABC subunit B [K03702]
* uvrC (NEE14_011845): excinuclease ABC subunit C [K03703]
* mfd (NEE14_004605): transcription-repair coupling factor (superfamily II helicase) [K03723; EC 5.6.2.4]

Name of this pathway: Nucleotide excision repair - Parabacteroides absconsus
KEGG pathway pabc03420
Class: Genetic Information Processing > Replication and repair
